Organism: Anaerolinea thermophila UNI-1, genome GCF_000199675.1 (Chloroflexota); 9 of 18 orthologous groups of one pathway present.

- GlpA, Glycerol-3-phosphate dehydrogenase (COG0578; EC 1.1.5.3): ANT_RS13755 (WP_013561134.1, 386 aa)
- GpsA, Glycerol-3-phosphate dehydrogenase (COG0240; EC 1.1.1.94): ANT_RS00520 (WP_013558537.1, 369 aa)
- GldA, Glycerol dehydrogenase (COG0371; EC 1.1.1.6): ANT_RS08835 (WP_041454865.1, 417 aa)
- PksG, 3-hydroxy-3-methylglutaryl CoA synthase (COG3425; EC 2.3.3.10): ANT_RS14365 (WP_013561252.1, 353 aa)
- HMG1, Hydroxymethylglutaryl-CoA reductase (COG1257; EC 1.1.1.34): ANT_RS14370 (WP_013561253.1, 425 aa)
- ERG12, Mevalonate kinase (COG1577; EC 2.7.1.36): ANT_RS07980 (WP_013560000.1, 313 aa)
- MVD1, Mevalonate pyrophosphate decarboxylase (COG3407; EC 4.1.1.33): ANT_RS09955 (WP_013560388.1, 326 aa)
- LldD, Isopentenyl-diphosphate delta-isomerase (COG1304; EC 5.3.3.2): ANT_RS10260 (WP_013560447.1, 342 aa)
- IspA, Geranylgeranyl pyrophosphate synthase (COG0142; EC 2.5.1.10): ANT_RS07360 (WP_172634587.1, 323 aa), ANT_RS10265 (WP_013560448.1, 338 aa)
Not found in this genome: DAK1 (COG2376), ERG8 (COG3890), Idi (COG1443), Dxr (COG0743), IspD (COG1211), IspE (COG1947), IspF (COG0245), IspG (COG0821), IspH (COG0761)

Pathway or system: Isoprenoid biosynthesis.
